TRNA-queuosine biosynthesis in Rhizobium altiplani

Class: tRNA modification. Proteins placed by automatic annotation (unreviewed entries).

Member: preQ1 synthase (EC 1.7.1.13). Genes: queF (AS026_00835, A0A109JQH2)
  7-aminomethyl-7-carbaguanine + 2 NADP(+) = 7-cyano-7-carbaguanine + 2 NADPH + 3 H(+) [RHEA:13409]
Member: tRNA-guanosine(34) preQ1 transglycosylase (EC 2.4.2.29). Genes: tgt (AS026_07595, A0A109JLC0)
  7-aminomethyl-7-carbaguanine + guanosine(34) in tRNA = 7-aminomethyl-7-carbaguanosine(34) in tRNA + guanine [RHEA:24104]
Member: S-adenosylmethionine:tRNA ribosyltransferase-isomerase (EC 2.4.99.17). Genes: queA (AS026_07590, A0A109JLG9)
  7-aminomethyl-7-carbaguanosine(34) in tRNA + S-adenosyl-L-methionine = epoxyqueuosine(34) in tRNA + adenine + L-methionine + 2 H(+) [RHEA:32155]
Member: epoxyqueuosine reductase (EC 1.17.99.6). Genes: queG (AS026_09365, A0A125Q799)
  epoxyqueuosine(34) in tRNA + AH2 = queuosine(34) in tRNA + A + H2O [RHEA:32159]
